Organism: Galdieria sulphuraria
Source: MapMan bin assignment (Mercator4 X4, Ensembl Plants 39)

Asparagine (6):
- Gasu_04830 (alanine--glyoxylate transaminase / serine--pyruvate aminotransferase)
- Gasu_31580 (alanine--glyoxylate transaminase / serine--pyruvate aminotransferase)
- Gasu_14460 (nitrilase)
- Gasu_01160 (serine--glyoxylate transaminase)
- Gasu_36430 (L-asparaginase)
- Gasu_31420 (asparagine synthase (glutamine-hydrolyzing))

Acids (21):
Gasu_54140, Gasu_39250, Gasu_40740, Gasu_34920, Gasu_03710, Gasu_45520, Gasu_31010, Gasu_53750, Gasu_11580, Gasu_09410, Gasu_58810, Gasu_29240, Gasu_06920, Gasu_44120, Gasu_05900, Gasu_13460, Gasu_25460, Gasu_38670, Gasu_26990, Gasu_26740, Gasu_40240

MapMan bin: Amino acid metabolism > biosynthesis > aspartate family
Identifier: 4.1.2
Parent bin: Amino acid metabolism > biosynthesis
Child terms with annotated genes: Amino acid metabolism > biosynthesis > aspartate family > asparagine (6); Amino acid metabolism > biosynthesis > aspartate family > aspartate-derived amino acids (21)
